IMP biosynthesis via salvage pathway in Methanoculleus taiwanensis

Class: Purine metabolism. Proteins placed by automatic annotation (unreviewed entries).

Sub-pathway: IMP from hypoxanthine
Step 1 of 1: hypoxanthine phosphoribosyltransferase (EC 2.4.2.8). Genes: hpt (ABH15_04665, A0A498H2T0)
  IMP + diphosphate = hypoxanthine + 5-phospho-alpha-D-ribose 1-diphosphate [RHEA:17973]
  GMP + diphosphate = guanine + 5-phospho-alpha-D-ribose 1-diphosphate [RHEA:25424]
